# Cobalamin transport and metabolism - Aeromonas dhakensis
KEGG pathway adh04980
Organism: Aeromonas dhakensis (Prokaryotes > Bacteria > other Gammaproteobacteria > Aeromonas)
Derived from the reference map by orthology, which does not show that the pathway is active here.
Class: Organismal Systems > Digestive system

Interactions and regulation (reference wiring, genes placed by orthology)
CK627_03200 [MMAB]/CK627_16915 [MMAB] activates Cob(II)alamin by binding.

Genes
CK627_03200: ATP--cob(I)alamin adenosyltransferase [K00798; EC 2.5.1.17]
CK627_16915: ATP:cob(I)alamin adenosyltransferase [K00798; EC 2.5.1.17]
CK627_05955: methionine synthase [K00548; EC 2.1.1.13]
